Clusters of the STRING functional association network
Organism: Burkholderia cenocepacia

CoA-transferase family III, and HMG-CoA lyase: DM40_168, DM40_183, DM40_2033, DM40_2312, DM40_2313, DM40_2314, DM40_3286
Mixed, incl. Poly-hydroxybutyrate metabolic process, and PHB de-polymerase C-terminus: phaZ2, phaZ, phaR, phbB-1, DM40_2388, phbC, phaZ-2, phbB-1-2, phaZ-3, DM40_375, DM40_4416, DM40_4418, phbB, DM40_4420, DM40_4421, DM40_4423, DM40_4424
Mixed, incl. Acetoacetyl-CoA reductase, and Phasin: phaR, phbB-1, DM40_2388, phbC, phbB-1-2, DM40_375
Mixed, incl. Universal stress protein A family, and Poly-beta-hydroxybutyrate polymerase, N-terminal domain: DM40_4416, DM40_4418, phbB, DM40_4420, DM40_4421, DM40_4423, DM40_4424
Mixed, incl. Pentose phosphate pathway, and Phosphotransferase system (PTS): rpe, tkt, gap, DM40_1357, edd, eda, DM40_1361, DM40_1382, glk, pgl, zwf, fbp, DM40_2170, rpiA, DM40_2383, pgi, fba, pyk, pgk, ppsA, eno, tpiA, tal, DM40_299, DM40_3123, zwf-2, DM40_3596, gnd, DM40_394, hprK, nagE, ptsP, DM40_4407, pckG, gpmA, ptsP-2, ptsH, DM40_464, DM40_4949, DM40_4950, DM40_4951, DM40_4952, DM40_5095, ppc
Pentose phosphate pathway, and Glycolysis: rpe, tkt, gap, DM40_1357, edd, eda, DM40_1361, DM40_1382, glk, pgl, zwf, fbp, DM40_2170, rpiA, DM40_2383, pgi, fba, pyk, pgk, ppsA, eno, tpiA, tal, zwf-2, DM40_3596, gnd, nagE, pckG, gpmA, DM40_4949, DM40_4950, DM40_4951, DM40_4952, ppc
Mixed, incl. Glycolysis, and Pentose-phosphate shunt: rpe, tkt, gap, DM40_1361, DM40_1382, glk, pgl, zwf, fbp, DM40_2170, rpiA, pgi, fba, pyk, pgk, ppsA, eno, tpiA, tal, zwf-2, DM40_3596, gnd, nagE, pckG, gpmA, ppc
Glycolysis, and Pentose-phosphate shunt: tkt, gap, DM40_1382, glk, pgl, zwf, fbp, DM40_2170, pgi, fba, pyk, pgk, eno, tpiA, tal, zwf-2, DM40_3596, nagE, gpmA
Glycolysis, and Carbon fixation in photosynthetic organisms: tkt, gap, DM40_1382, fbp, pgi, fba, pyk, pgk, eno, tpiA, tal, DM40_3596, gpmA
Glycolysis: gap, pgi, fba, pyk, pgk, eno, tpiA
Mixed, incl. Glucose metabolism, and protein-N(PI)-phosphohistidine-sugar phosphotransferase activity: glk, pgl, zwf, DM40_2170, zwf-2, nagE
Import across plasma membrane: hprK, ptsP, ptsP-2, ptsH, DM40_464, DM40_5095
Mixed, incl. Periplasmic binding protein-like domain, and Carbohydrate kinase, FGGY: DM40_2166, DM40_219, xylB, DM40_2244, rbsK-2, DM40_2344, DM40_236, DM40_3373, DM40_4194, DM40_4217, DM40_4292, lsdA, DM40_4294, DM40_4729, DM40_4782, DM40_4783, DM40_4784, DM40_573, DM40_5777, DM40_5778, xylA, xylB-2
Mixed, incl. Helix_turn _helix lactose operon repressor, and Glycosyl hydrolase, five-bladed beta-propellor domain superfamily: DM40_2166, DM40_2244, rbsK-2, DM40_2344, DM40_3373, DM40_4194, DM40_4217, DM40_4292, lsdA, DM40_4294, DM40_4729, DM40_573
Glycosyl hydrolase, five-bladed beta-propellor domain superfamily, and pfkB family carbohydrate kinase: DM40_2166, DM40_4194, DM40_4217, DM40_4292, lsdA, DM40_573
Mixed, incl. K Homology domain, type 2, and Ribosomal protein L2, domain 2: rpsL, rpsC, rplN, rplE, efp, rpsO
Mixed, incl. Carbohydrate kinase, FGGY, and Aldose 1-epimerase: DM40_219, xylB, DM40_236, DM40_4782, DM40_4783, DM40_4784, DM40_5777, DM40_5778, xylA, xylB-2
Xylose metabolism, and Alditol metabolic process: DM40_219, xylB, DM40_236, xylA, xylB-2
Mixed, incl. Alcohol dehydrogenase GroES-associated, and pfkB family carbohydrate kinase: DM40_227, DM40_228, polS, DM40_4536, DM40_4741
Mixed, incl. GlmS/AgaS, SIS domain 1, and Alpha-D-phosphohexomutase, C-terminal: DM40_1552, glmM, glnA, glmS, glmS-2, DM40_425, nagA, glsA, glmS-4, DM40_949
GlmS/AgaS, SIS domain 1, and Alpha-D-phosphohexomutase, C-terminal: glmM, DM40_425, nagA, glmS-4, DM40_949
Mixed, incl. Inositol catabolic process, and Carbohydrate/purine kinase, PfkB, conserved site: DM40_1603, DM40_2044, DM40_2045, iolE, DM40_2047, DM40_2048, DM40_2052, iolG, DM40_2054, DM40_2055, DM40_2056, DM40_2180, DM40_2346, DM40_2347, DM40_2348, DM40_921, DM40_922
Inositol catabolic process, and YBR137W-like: DM40_2044, DM40_2045, iolE, DM40_2047, DM40_2048, DM40_2052, iolG, DM40_2054, DM40_2055, DM40_2056, DM40_2180
Inositol catabolic process: DM40_2045, iolE, DM40_2047, DM40_2048, iolG, DM40_2054
Mixed, incl. N-acylglucosamine 2-epimerase (GlcNAc 2-epimerase), and UbiC transcription regulator-associated: DM40_167, DM40_568, DM40_571, DM40_572, DM40_574
Mostly uncharacterized, incl. Sarcosine oxidase activity, and D-amino-acid dehydrogenase activity: fghA, DM40_3004, DM40_3005, DM40_3006, DM40_3007, stcD, DM40_3010, fdhA, DM40_3039, DM40_3052, DM40_3053, soxD, soxB_4, DM40_3057, DM40_3098, DM40_3099, DM40_3100, DM40_3339, DM40_3355, DM40_3356, DM40_3357, DM40_3358, DM40_3359, hcaR, DM40_3606, DM40_4017, DM40_4624, DM40_5022, DM40_5486, DM40_5487, DM40_5543, DM40_5544, DM40_5545, DM40_5771, frmR, DM40_5774
Mixed, incl. Sarcosine oxidase activity, and D-amino-acid dehydrogenase activity: fghA, DM40_3004, DM40_3005, DM40_3006, DM40_3007, stcD, DM40_3010, fdhA, DM40_3039, DM40_3052, DM40_3053, soxD, soxB_4, DM40_3057, DM40_3606, DM40_4624, DM40_5022, DM40_5486, DM40_5487, DM40_5771, frmR, DM40_5774
Mixed, incl. Sarcosine oxidase activity, and D-amino-acid dehydrogenase activity: DM40_3004, DM40_3005, DM40_3006, DM40_3007, stcD, DM40_3010, DM40_3052, DM40_3053, soxD, soxB_4, DM40_3057, DM40_3606, DM40_4624, DM40_5022
Mixed, incl. Electron transfer flavoprotein, alpha/beta-subunit, N-terminal, and Choline catabolic process: DM40_3004, DM40_3005, DM40_3006, DM40_3007, stcD, DM40_5022
Sarcosine oxidase activity, and D-amino-acid dehydrogenase activity: DM40_3052, DM40_3053, soxD, soxB_4, DM40_4624
S-formylglutathione hydrolase activity, and Ethanol oxidation: fghA, fdhA, DM40_3039, DM40_5771, frmR
Mixed, incl. Aminobenzoate degradation, and MOSC domain: DM40_3098, DM40_3099, DM40_3100, DM40_3339, DM40_3355, DM40_3356, DM40_3357, DM40_3358, DM40_3359, hcaR, DM40_4017, DM40_5543, DM40_5544, DM40_5545
Mixed, incl. MOSC domain, and Aromatic-ring-hydroxylating dioxygenase, 2Fe-2S-binding site: DM40_3098, DM40_3099, DM40_3100, DM40_3339, DM40_5545
Mixed, incl. Tannase and feruloyl esterase, and Long-chain fatty acid metabolic process: DM40_3355, DM40_3356, DM40_3357, DM40_3358, DM40_3359
Mixed, incl. Phenylacetate catabolic process, and Gas transport: kstR2_1, DM40_1037, DM40_1038, paaJ, DM40_1040, paaB-2, DM40_1042, paaF, paaD, paaB, paaN, hmp, DM40_2221, DM40_2222, DM40_2445, DM40_2446, DM40_2495, DM40_2496, DM40_3285, DM40_3329, DM40_3330, DM40_3419, DM40_3420, DM40_3710, DM40_3711, DM40_4001, paaF-2, feaB, DM40_5591, DM40_5592, DM40_5593, DM40_735, DM40_736, DM40_908
Mixed, incl. Phenylacetate catabolic process, and Phenylacetic acid degradation-related domain: kstR2_1, DM40_1037, DM40_1038, paaJ, DM40_1040, paaB-2, DM40_1042, paaF, paaD, paaB, paaN, DM40_3285, DM40_4001, paaF-2, feaB, DM40_735, DM40_736
Phenylacetate catabolic process, and Enoyl-CoA hydratase/isomerase, conserved site: DM40_1038, paaJ, DM40_1040, paaB-2, DM40_1042, paaF, paaD, paaB, DM40_4001, paaF-2, feaB
Phenylacetate catabolic process: DM40_1038, paaJ, DM40_1040, paaB-2, DM40_1042
Mixed, incl. Gas transport, and Protein of unknown function DUF1348: hmp, DM40_2445, DM40_2446, DM40_3329, DM40_3330, DM40_3419, DM40_3420, DM40_3710, DM40_3711, DM40_5591, DM40_5592, DM40_5593, DM40_908
Pyridoxamine 5-phosphate oxidase, and Protein of unknown function DUF1348: DM40_3710, DM40_3711, DM40_5591, DM40_5592, DM40_5593, DM40_908
